# Butanoate metabolism - Arachidicoccus ginsenosidimutans
KEGG pathway arb00650
Organism: Arachidicoccus ginsenosidimutans (Prokaryotes > Bacteria > Bacteroidota > Arachidicoccus)
The steps and any description are KEGG's general ones. This genome's genes are matched to them by orthology.
Only part of this genome's gene assignments is listed here.
Class: Metabolism > Carbohydrate metabolism

## Reactions
- Succinate <=> Fumarate. Quinone + Succinate <=> Hydroquinone + Fumarate (R02164, EC 1.3.5.1). Catalysed by succinate dehydrogenase flavoprotein subunit: sdhA (A9P82_01325); succinate dehydrogenase iron-sulfur subunit: A9P82_01330.
- Pyruvate => (S)-2-Acetolactate. (S)-2-Acetolactate + CO2 <=> 2 Pyruvate (R00226, EC 2.2.1.6). Catalysed by acetolactate synthase I/II/III large subunit: A9P82_04705; acetolactate synthase I/III small subunit: A9P82_04710.
